ethanol degradation II

Organism: Cajanus Cajan
Source: PigeonpeaCyc enzyme list, placed on PMN pathways by enzyme name (computationally predicted pathway/genome database)

Reaction steps:
1. ethanol + NAD+ <=> acetaldehyde + NADH + H+ (EC 1.1.1.1; ALCOHOL-DEHYDROG-RXN)
   enzyme: alcohol dehydrogenase, encoded by CAJAN_20336.1, CAJAN_37579.1, CAJAN_23700.1, CAJAN_17581.1, CAJAN_08876.1, CAJAN_09712.1, CAJAN_44301.1, CAJAN_05654.1, CAJAN_37613.1, CAJAN_15751.1, CAJAN_02212.1, CAJAN_02764.1, CAJAN_03514.1, CAJAN_41227.1, CAJAN_21123.1
2. acetaldehyde + H2O + NAD+ => acetate + NADH + 2 H+ (EC 1.2.1.3; RXN66-3)
   no enzyme is linked to this step in the database
3. coenzyme A + acetate + ATP <=> acetyl-CoA + diphosphate + AMP (EC 6.2.1.1; ACETATE--COA-LIGASE-RXN)
   enzyme: acetyl-CoA synthetase (AMP-forming), encoded by CAJAN_08498.1, CAJAN_11110.1, CAJAN_25682.1, CAJAN_44356.1, CAJAN_31661.1, CAJAN_23317.1, CAJAN_04050.1, CAJAN_04090.1

Genes (23): CAJAN_20336.1, CAJAN_37579.1, CAJAN_23700.1, CAJAN_17581.1, CAJAN_08876.1, CAJAN_09712.1, CAJAN_44301.1, CAJAN_05654.1, CAJAN_37613.1, CAJAN_15751.1, CAJAN_02212.1, CAJAN_02764.1, CAJAN_03514.1, CAJAN_41227.1, CAJAN_21123.1, CAJAN_08498.1, CAJAN_11110.1, CAJAN_25682.1, CAJAN_44356.1, CAJAN_31661.1, CAJAN_23317.1, CAJAN_04050.1, CAJAN_04090.1

Identifier: PWY66-21
Pathway class: Ethanol Degradation
Evidence in the reference record: computational

Summary (from the reference record of this pathway):
Trees, unlike herbaceous and lower plants, seem to have constitutively high levels of alcohol dehydrogenase activity in their leaves. Ethanol, the substrate for this enzyme, has been detected in the xylem sap of poplar [PMID 16666209], and ethanol levels in the transpiration stream may rise after fermentation occurs in flooded roots. Trees may use alcohol dehydrogenase-dependent oxidative ethanol degradation to recover the carbon and energy that are invested in ethanol production [PMID 12231807]. There is good evidence for the existence of this pathway in poplar. First of all, when radiolabeled ethanol is applied to exised leaves, labeled acetate is produced [PMID 12231807]. This could be achieved using alcohol dehydrogenase (depicted in this pathway) or catalase as shown in ethanol degradation IV. Alcohol dehydrogenase activity can be detected in poplar leaves, stems, and roots [PMID 16665586, 16666209], indicating that this version of the pathway is likely to exist. In humans, this ethanol degradation pathway begins with conversion of ethanol to acetaldehyde by cytosolic alcohol dehydrogenase. The resulting acetaldehyde passes into the mitochondrial compartment where it is converted to acetate (by mitochondrial aldehyde dehydrogenase).. Plants have both cytosolic and mitochondrial aldehyde dehydrogenases [PMID 16656475] and it is not clear what subcellular movements of intermediate compounds occur in poplar. Experimental support for the last step in this pathway has also been obtained. Labeled TCA cycle intermediates can be identified during ethanol feeding experiments, which is consistent with the labeled acetate being converted to acetyl-CoA and then fed into primary metabolism [PMID 12231807]. Four distinct human ethanol degradation pathways have been described - three oxidative pathways and one nonoxidative pathway (see MetaCyc). The exact set of ethanol degradation mechanisms present in poplar trees have not yet been determined.
